Pathway: Galactose metabolism - Prevotella jejuni
KEGG pathway pje00052
Organism: Prevotella jejuni (Prokaryotes > Bacteria > Bacteroidota > Prevotella)
Genes are placed on KEGG's reference pathway by orthology. The organism may not use every step.
Class: Metabolism > Carbohydrate metabolism

Galactose degradation, Leloir pathway, galactose => alpha-D-glucose-1P (module M00632, partly present)
1) D-Galactose <=> alpha-D-Galactose (R10619, EC 5.1.3.3). Catalysed by aldose 1-epimerase: CRM71_02870, CRM71_12800.
2) alpha-D-Galactose => alpha-D-Galactose 1-phosphate. ATP + alpha-D-Galactose <=> ADP + alpha-D-Galactose 1-phosphate (R01092, EC 2.7.1.6). Catalysed by galactokinase: galK (CRM71_12810).
3) alpha-D-Galactose 1-phosphate + UDP-glucose <=> UDP-alpha-D-galactose + D-Glucose 1-phosphate. Reaction R00955. No gene is listed for this step.
4) UDP-alpha-D-galactose <=> UDP-glucose. UDP-glucose <=> UDP-alpha-D-galactose (R00291, EC 5.1.3.2). Catalysed by UDP-glucose 4-epimerase: galE (CRM71_10845).

Further reactions
D-Tagatose 6-phosphate <=> D-Tagatose 1,6-bisphosphate. D-Tagatose 6-phosphate + ATP <=> D-Tagatose 1,6-bisphosphate + ADP (R03236, EC 2.7.1.11). Catalysed by 6-phosphofructokinase 1: pfkA (CRM71_13800).
D-Tagatose 6-phosphate <=> D-Tagatose 1,6-bisphosphate. CTP + D-Tagatose 6-phosphate <=> CDP + D-Tagatose 1,6-bisphosphate (R03237, EC 2.7.1.11). Catalysed by 6-phosphofructokinase 1: pfkA.
D-Tagatose 6-phosphate <=> D-Tagatose 1,6-bisphosphate. UTP + D-Tagatose 6-phosphate <=> UDP + D-Tagatose 1,6-bisphosphate (R03238, EC 2.7.1.11). Catalysed by 6-phosphofructokinase 1: pfkA.
D-Tagatose 6-phosphate <=> D-Tagatose 1,6-bisphosphate. ITP + D-Tagatose 6-phosphate <=> IDP + D-Tagatose 1,6-bisphosphate (R03239, EC 2.7.1.11). Catalysed by 6-phosphofructokinase 1: pfkA.
Lactose => alpha-D-Glucose + D-Galactose. Lactose + H2O <=> alpha-D-Glucose + D-Galactose (R01678, EC 3.2.1.23). Catalysed by beta-galactosidase: CRM71_05965, CRM71_11325, CRM71_13890, CRM71_14140.
alpha-D-Glucose <=> alpha-D-Glucose 6-phosphate. ATP + alpha-D-Glucose <=> ADP + alpha-D-Glucose 6-phosphate (R01786, EC 2.7.1.2). Catalysed by glucokinase: CRM71_04920.
Galactan => D-Galactose. Galactan + H2O <=> D-Galactose + Galactan (R01105, EC 3.2.1.23). Catalysed by beta-galactosidase: CRM71_05965, CRM71_11325, CRM71_13890, CRM71_14140.
alpha-D-Galactosyl-(1->3)-1D-myo-inositol <=> D-Galactose + myo-Inositol. alpha-D-Galactosyl-(1->3)-1D-myo-inositol + H2O <=> myo-Inositol + D-Galactose (R01194, EC 3.2.1.22). Catalysed by alpha-galactosidase: CRM71_07730.
Raffinose => Sucrose. Raffinose + H2O <=> D-Galactose + Sucrose (R01103, EC 3.2.1.22). Catalysed by alpha-galactosidase: CRM71_07730.
Sucrose => D-Glucose + D-Fructose. Sucrose + H2O <=> D-Fructose + D-Glucose (R00801, EC 3.2.1.20, 3.2.1.26). Catalysed by alpha-glucosidase: CRM71_08340; beta-fructofuranosidase: CRM71_00525.
Raffinose => Melibiose. Raffinose + H2O <=> Melibiose + D-Fructose (R02410, EC 3.2.1.26). Catalysed by beta-fructofuranosidase: CRM71_00525.
Melibiose => D-Galactose + D-Glucose. Melibiose + H2O <=> D-Galactose + D-Glucose (R01101, EC 3.2.1.22). Catalysed by alpha-galactosidase: CRM71_07730.
Stachyose => D-Galactose + Raffinose. Stachyose + H2O <=> Raffinose + D-Galactose (R03634, EC 3.2.1.22). Catalysed by alpha-galactosidase: CRM71_07730.
Stachyose => D-Gal alpha 1->6D-Gal alpha 1->6D-Glucose. Stachyose + H2O <=> D-Gal alpha 1->6D-Gal alpha 1->6D-Glucose + D-Fructose (R03635, EC 3.2.1.26). Catalysed by beta-fructofuranosidase: CRM71_00525.
D-Gal alpha 1->6D-Gal alpha 1->6D-Glucose => Melibiose + D-Galactose. D-Gal alpha 1->6D-Gal alpha 1->6D-Glucose + H2O <=> D-Galactose + Melibiose (R05549, EC 3.2.1.22). Catalysed by alpha-galactosidase: CRM71_07730.
D-Glucose 1-phosphate <=> alpha-D-Glucose 6-phosphate (R00959, EC 5.4.2.2). Catalysed by phosphoglucomutase: CRM71_10020.
3-beta-D-Galactosyl-sn-glycerol <=> Glycerol + D-Galactose. 3-beta-D-Galactosyl-sn-glycerol + H2O <=> D-Galactose + Glycerol (R01104, EC 3.2.1.22). Catalysed by alpha-galactosidase: CRM71_07730.
Epimelibiose <=> D-Mannose + D-Galactose. Epimelibiose + H2O <=> D-Mannose + D-Galactose (R01329, EC 3.2.1.22). Catalysed by alpha-galactosidase: CRM71_07730.
Melibiitol <=> D-Sorbitol + D-Galactose. Melibiitol + H2O <=> D-Sorbitol + D-Galactose (R02926, EC 3.2.1.22). Catalysed by alpha-galactosidase: CRM71_07730.

Compounds on the reference map, across all species
UDP-glucose; D-Glucose; UDP-alpha-D-galactose; D-Fructose 6-phosphate; Sucrose; D-Fructose; D-Glucose 1-phosphate; Glycerone phosphate; Glycerol; D-Glyceraldehyde 3-phosphate; D-Galactose; myo-Inositol; D-Mannose; Lactose; alpha-D-Glucose; alpha-D-Galactose 1-phosphate; Raffinose; D-Glyceraldehyde; alpha-D-Glucose 6-phosphate; D-Sorbitol; D-Tagatose; D-Galactonate; alpha-D-Galactose; D-Tagatose 6-phosphate; D-Galactose 6-phosphate; N-Acetyl-D-galactosamine; 2-Dehydro-3-deoxy-D-galactonate; alpha-D-Galactosyl-(1->3)-1D-myo-inositol; 2-Dehydro-3-deoxy-6-phospho-D-galactonate; Stachyose; Galactitol; D-Galactosamine; D-Galactono-1,5-lactone; D-Galactono-1,4-lactone; UDP-alpha-D-galactofuranose; D-Tagatose 1,6-bisphosphate; Lactose 6'-phosphate; Melibiitol; Epimelibiose; 3-beta-D-Galactosyl-sn-glycerol; Melibiose; D-Gal alpha 1->6D-Gal alpha 1->6D-Glucose; Galactan; Galactitol 1-phosphate; N-Acetyl-D-galactosamine 6-phosphate; D-Galactosamine 6-phosphate

Related pathways
Glycolysis / Gluconeogenesis; Pentose phosphate pathway; Pentose and glucuronate interconversions; Fructose and mannose metabolism; Amino sugar and nucleotide sugar metabolism
